# Protein modification > targeting peptide maturation > endomembrane system > SPC endoplasmic signal peptidase complex > catalytic component SEC11

Organism: Pisum sativum
Source: MapMan bin assignment (PLAZA 5.0)

Genes assigned to this bin (3):
- Psat1g027920
- Psat5g301720
- Psat1g027880

Identifier: 18.11.1.1.1
Parent bin: Protein modification > targeting peptide maturation > endomembrane system > SPC endoplasmic signal peptidase complex
